Pathway: Nicotinate and nicotinamide metabolism - Kluyvera ascorbata
KEGG pathway kas00760
Organism: Kluyvera ascorbata (Prokaryotes > Bacteria > Enterobacteria > Kluyvera)
Derived from the reference map by orthology, which does not show that the pathway is active here.
Class: Metabolism > Metabolism of cofactors and vitamins

## NAD biosynthesis, aspartate => quinolinate => NAD (module M00115, complete in this genome)
1. L-Aspartate => Iminoaspartate. L-Aspartate + Oxygen <=> Iminoaspartate + Hydrogen peroxide (R00481, EC 1.4.3.16). Catalysed by L-aspartate oxidase: KATP_10970. Alternatively: L-Aspartate + NAD+ <=> Iminoaspartate + NADH + H+ (R07410, EC 1.4.1.21). Catalysed by aspartate dehydrogenase: nadX (KATP_07670). Alternatively: L-Aspartate + NADP+ <=> Iminoaspartate + NADPH + H+ (R07407, EC 1.4.1.21). Catalysed by aspartate dehydrogenase: nadX.
2. Iminoaspartate => Quinolinate. Quinolinate + 2 H2O + Orthophosphate <=> Iminoaspartate + Glycerone phosphate (R04292, EC 2.5.1.72). Catalysed by quinolinate synthase: nadA (KATP_31580).
3. Quinolinate => Nicotinate D-ribonucleotide. Nicotinate D-ribonucleotide + Diphosphate + CO2 <=> Quinolinate + 5-Phospho-alpha-D-ribose 1-diphosphate (R03348, EC 2.4.2.19). Catalysed by nicotinate-nucleotide pyrophosphorylase (carboxylating): KATP_37690.
4. Nicotinate D-ribonucleotide <=> Deamino-NAD+. ATP + Nicotinate D-ribonucleotide <=> Diphosphate + Deamino-NAD+ (R03005, EC 2.7.7.1, 2.7.7.18). Catalysed by nicotinate-nucleotide adenylyltransferase: nadD (KATP_32330); HTH-type transcriptional regulator, transcriptional repressor of NAD biosynthesis genes: KATP_38920.
5. Deamino-NAD+ => NAD+. ATP + Deamino-NAD+ + Ammonia <=> AMP + Diphosphate + NAD+ (R00189, EC 6.3.1.5). Catalysed by NAD+ synthase: nadE (KATP_25850).

## Further reactions
* Succinate semialdehyde => Succinate. Succinate semialdehyde + NAD+ + H2O <=> Succinate + NADH + H+ (R00713, EC 1.2.1.16, 1.2.1.24). Catalysed by succinate-semialdehyde dehydrogenase / glutarate-semialdehyde dehydrogenase: KATP_04700, KATP_39420; succinate-semialdehyde dehydrogenase: KATP_22970.
* Succinate semialdehyde => Succinate. Succinate semialdehyde + NADP+ + H2O <=> Succinate + NADPH + H+ (R00714, EC 1.2.1.16, 1.2.1.79). Catalysed by succinate-semialdehyde dehydrogenase / glutarate-semialdehyde dehydrogenase: KATP_04700, KATP_39420; succinate-semialdehyde dehydrogenase: KATP_22970.
* Nicotinate D-ribonucleotide <=> Nicotinate. Nicotinate D-ribonucleotide + Diphosphate + ADP + Orthophosphate <=> Nicotinate + 5-Phospho-alpha-D-ribose 1-diphosphate + ATP + H2O + H+ (R01724, EC 6.3.4.21). Catalysed by nicotinate phosphoribosyltransferase: pncB (KATP_29780).
* Nicotinate D-ribonucleotide => Nicotinate D-ribonucleoside. Nicotinate D-ribonucleotide + H2O <=> Nicotinate D-ribonucleoside + Orthophosphate (R03346, EC 3.1.3.5). Catalysed by 5'-nucleotidase: KATP_39480; 5'-nucleotidase: KATP_32080; 5'/3'-nucleotidase: surE (KATP_09430), KATP_29410; 5'-nucleotidase / UDP-sugar diphosphatase: KATP_33470.
* Nicotinate D-ribonucleoside <=> Nicotinate. Nicotinate D-ribonucleoside + Orthophosphate <=> Nicotinate + alpha-D-Ribose 1-phosphate + H+ (R02295, EC 2.4.2.1). Catalysed by purine-nucleoside phosphorylase: KATP_33190; purine-nucleoside phosphorylase: deoD (KATP_38970).
* Deamino-NAD+ => Nicotinate D-ribonucleotide. Deamino-NAD+ + H2O <=> AMP + Nicotinate D-ribonucleotide (R03004, EC 3.6.1.22, 3.6.1.9). Catalysed by NAD+ diphosphatase: nudC (KATP_42740); nucleoside triphosphate diphosphatase: mazG (KATP_09230).
* Nicotinamide => Nicotinate. Nicotinamide + H2O <=> Nicotinate + Ammonia (R01268, EC 3.5.1.19). Catalysed by nicotinamidase/pyrazinamidase: KATP_26770.
* NAD+ => Nicotinamide D-ribonucleotide. NAD+ + H2O <=> AMP + Nicotinamide D-ribonucleotide (R00103, EC 3.6.1.22, 3.6.1.9). Catalysed by NAD+ diphosphatase: nudC; nucleoside triphosphate diphosphatase: mazG.
* Nicotinamide D-ribonucleotide <=> NAD+. ATP + Nicotinamide D-ribonucleotide <=> Diphosphate + NAD+ (R00137, EC 2.7.7.1, 2.7.7.18). Catalysed by nicotinate-nucleotide adenylyltransferase: nadD; HTH-type transcriptional regulator, transcriptional repressor of NAD biosynthesis genes: KATP_38920.
* NAD+ => NADP+. ATP + NAD+ <=> ADP + NADP+ (R00104, EC 2.7.1.23). Catalysed by NAD+ kinase: ppnK (KATP_10590).
* NAD+ <=> NADP+. NADPH + NAD+ <=> NADP+ + NADH (R00112, EC 1.6.1.1). Catalysed by NAD(P) transhydrogenase: sthA (KATP_44000).
* NAD+ => Nicotinamide. NAD+ + Histone N6-acetyl-L-lysine + H2O <=> Nicotinamide + Histone-L-lysine + O-Acetyl-ADP-ribose + H+ (R10633, EC 2.3.1.286). Catalysed by NAD-dependent protein deacetylase/lipoamidase: cobB (KATP_27570).
* NAD+ => Nicotinamide. NAD+ + Protein N6-acetyl-L-lysine + H2O <=> Nicotinamide + Protein lysine + O-Acetyl-ADP-ribose + H+ (R10634, EC 2.3.1.286). Catalysed by NAD-dependent protein deacetylase/lipoamidase: cobB.
* NAD+ <=> NADP+. NADPH + NAD+ + H+ <=> NADP+ + NADH + H+ (R13176, EC 7.1.1.1). Catalysed by proton-translocating NAD(P)+ transhydrogenase subunit alpha: pntA (KATP_23150); proton-translocating NAD(P)+ transhydrogenase subunit beta: KATP_23140.
* Nicotinamide D-ribonucleotide => Nicotinate D-ribonucleotide. Nicotinamide D-ribonucleotide + H2O <=> Nicotinate D-ribonucleotide + Ammonia (R02322, EC 3.5.1.42). Catalysed by nicotinamide-nucleotide amidase: KATP_10060.
* Nicotinamide D-ribonucleotide => Nicotinamide-beta-riboside. Nicotinamide D-ribonucleotide + H2O <=> Nicotinamide-beta-riboside + Orthophosphate (R02323, EC 3.1.3.5). Catalysed by 5'-nucleotidase: KATP_39480; 5'-nucleotidase: KATP_32080; 5'/3'-nucleotidase: surE, KATP_29410; 5'-nucleotidase / UDP-sugar diphosphatase: KATP_33470.
* Nicotinamide-beta-riboside <=> Nicotinamide. Nicotinamide-beta-riboside + Orthophosphate <=> Nicotinamide + alpha-D-Ribose 1-phosphate (R02294, EC 2.4.2.1). Catalysed by purine-nucleoside phosphorylase: KATP_33190; purine-nucleoside phosphorylase: deoD.
* Nicotinamide-beta-riboside => Nicotinamide D-ribonucleotide. ATP + Nicotinamide-beta-riboside <=> ADP + Nicotinamide D-ribonucleotide (R02324, EC 2.7.1.22). Catalysed by HTH-type transcriptional regulator, transcriptional repressor of NAD biosynthesis genes: KATP_38920.

## Modules complete in this genome
* NAD biosynthesis, aspartate => quinolinate => NAD (M00115)
